# Vesicle trafficking > endocytic trafficking > ESCRT-mediated sorting > VPS4-VTA1 ESCRT-disassembly complex

Organism: Carica papaya
Source: MapMan bin assignment (PLAZA 5.0)

Vesicle trafficking > endocytic trafficking > ESCRT-mediated sorting > VPS4-VTA1 ESCRT-disassembly complex > ATPase component VPS4/SKD1 (1):
Cpa.g.sc32.109

Vesicle trafficking > endocytic trafficking > ESCRT-mediated sorting > VPS4-VTA1 ESCRT-disassembly complex > regulatory component VTA1 (1):
- Cpa.g.sc284.2

Identifier: 22.4.1.4
Parent bin: Vesicle trafficking > endocytic trafficking > ESCRT-mediated sorting
Child terms with annotated genes: Vesicle trafficking > endocytic trafficking > ESCRT-mediated sorting > VPS4-VTA1 ESCRT-disassembly complex > ATPase component VPS4/SKD1 (1); Vesicle trafficking > endocytic trafficking > ESCRT-mediated sorting > VPS4-VTA1 ESCRT-disassembly complex > regulatory component VTA1 (1)
